Lipid IV(A) biosynthesis in Fulvivirga imtechensis AK7

Class: Glycolipid biosynthesis. Proteins placed by automatic annotation (unreviewed entries).

Sub-pathway: lipid IV(A) from (3R)-3-hydroxytetradecanoyl-[acyl-carrier-protein] and UDP-N-acetyl-alpha-D-glucosamine
Step 2 of 6: UDP-3-O-acyl-N-acetylglucosamine deacetylase (EC 3.5.1.108); 3-hydroxyacyl-[acyl-carrier-protein] dehydratase (EC 4.2.1.59). Genes: fabZ (C900_02184, L8JW27)
  a UDP-3-O-[(3R)-3-hydroxyacyl]-N-acetyl-alpha-D-glucosamine + H2O = a UDP-3-O-[(3R)-3-hydroxyacyl]-alpha-D-glucosamine + acetate [RHEA:67816]
  a (3R)-hydroxyacyl-[ACP] = a (2E)-enoyl-[ACP] + H2O [RHEA:13097]
Step 6 of 6: tetraacyldisaccharide 4'-kinase (EC 2.7.1.130). Genes: lpxK (C900_04749, L8JYL5)
  a lipid A disaccharide + ATP = a lipid IVA + ADP + H(+) [RHEA:67840]
